Organism: Fragaria vesca

Inferred computationally, by protein orthology, from the curated rice pathway; names of forms and residue numbers follow that pathway's proteins.

Steps:

Reaction 1: Aspartate aminotransferase
Reaction: L-Glu + OA → L-Asp + 2OG
Location: cytosol
Catalyst: aspartate transaminase, L-aspartate:2-oxoglutarate transaminase activity (EC 2.6.1.1)
Where:
  L-Glu = L-glutamate(1-)
  OA = oxaloacetate(2-)
  L-Asp = L-aspartate(1-)
  2OG = 2-oxoglutarate(2-)
  aspartate transaminase = any of mrna15040.1-v1.0-hybrid, mrna31741.1-v1.0-hybrid
Follows, from another pathway: Asparaginase
Leads on, in another pathway, to: Formation of L-Asn catalyzed by asparagine synthase

Participating genes (2): mrna15040.1-v1.0-hybrid, mrna31741.1-v1.0-hybrid

Pathway: Aspartate biosynthesis I
Plant Reactome R-FVE-1119281; GO: L-aspartate biosynthetic process (GO:0006532)

Parent pathway: Amino acid biosynthesis